A KEGG organism pathway
Organism: Nocardia tengchongensis (Prokaryotes > Bacteria > Actinomycetota > Nocardia)
Projected from a reference pathway through KEGG orthologs, so not all of it need apply to this organism.

Reaction sequence 1
Step 1: D-Glucose 1-phosphate => dTDP-glucose. dTTP + D-Glucose 1-phosphate <=> Diphosphate + dTDP-glucose (R02328, EC 2.7.7.24). Catalysed by glucose-1-phosphate thymidylyltransferase: rfbA (KHQ06_06875).
Step 2: dTDP-glucose => dTDP-4-oxo-6-deoxy-D-glucose. dTDP-glucose <=> dTDP-4-oxo-6-deoxy-D-glucose + H2O (R06513, EC 4.2.1.46). Catalysed by dTDP-glucose 4,6-dehydratase: rfbB (KHQ06_06890).
Step 3: dTDP-4-oxo-6-deoxy-D-glucose <=> dTDP-4-dehydro-beta-L-rhamnose (R06514, EC 5.1.3.13). Catalysed by dTDP-4-dehydrorhamnose 3,5-epimerase: KHQ06_06870, rfbC (KHQ06_21015).
Step 4: dTDP-4-dehydro-beta-L-rhamnose => dTDP-L-rhamnose. dTDP-L-rhamnose + NADP+ <=> dTDP-4-dehydro-beta-L-rhamnose + NADPH + H+ (R02777, EC 1.1.1.133). Catalysed by dTDP-4-dehydrorhamnose reductase: rfbD (KHQ06_12745).

Further reactions
* dTDP-6-deoxy-beta-L-talose <=> dTDP-L-rhamnose (R10279, EC 5.1.3.25). Catalysed by dTDP-L-rhamnose 4-epimerase: KHQ06_01390, KHQ06_18975.

Compounds on the reference map, across all species
D-Glucose 1-phosphate; dTDP-4-dehydro-beta-L-rhamnose; dTDP-glucose; dTDP-6-deoxy-beta-L-talose; dTDP-L-rhamnose; dTDP-4-amino-4,6-dideoxy-D-glucose; dTDP-D-glucuronate; dTDP-3,4-dioxo-2,6-dideoxy-D-glucose; dTDP-D-fucose; dTDP-4-dimethylamino-4,6-dideoxy-5-C-methyl-D-allose; dTDP-4-oxo-5-C-methyl-L-rhamnose; dTDP-4-amino-4,6-dideoxy-5-C-methyl-D-allose; dTDP-4-oxo-6-deoxy-D-glucose; dTDP-3-oxo-6-deoxy-D-glucose; dTDP-3-oxo-4,6-dideoxy-D-glucose; dTDP-3-amino-3,4,6-trideoxy-D-glucose; dTDP-D-desosamine; dTDP-6-deoxy-D-allose; dTDP-3-methyl-4-oxo-2,6-dideoxy-L-allose; dTDP-L-mycarose; Maltol; dTDP-L-megosamine; dTDP-L-olivose; dTDP-L-oleandrose; dTDP-4-oxo-2,6-dideoxy-D-glucose; dTDP-3-amino-3,6-dideoxy-D-glucose; dTDP-4-oxo-6-deoxy-D-allose; dTDP-4-oxo-2,6-dideoxy-L-mannose; dTDP-4-oxo-2,6-dideoxy-D-allose; dTDP-D-mycaminose; dTDP-3-amino-2,3,6-trideoxy-4-keto-D-glucose; dTDP-5-dimethyl-L-lyxose; dTDP-3-oxo-2,6-dideoxy-D-glucose; dTDP-2,6-dideoxy-D-kanosamine; dTDP-D-angolosamine; dTDP-4-oxo-2,3,6-trideoxy-D-glucose; dTDP-4-amino-2,3,4,6-tetradeoxy-D-glucose; dTDP-D-forosamine; dTDP-3-methyl-4-oxo-2,6-dideoxy-D-glucose; dTDP-3-amino-3,6-dideoxy-alpha-D-galactopyranose; dTDP-3-dimethylamino-3,6-dideoxy-alpha-D-galactopyranose; dTDP-3-dehydro-6-deoxy-alpha-D-galactopyranose; dTDP-3-acetamido-3,6-dideoxy-alpha-D-galactopyranose; dTDP-alpha-D-fucofuranose; dTDP-3-O-methyl-4-oxo-2,6-dideoxy-L-mannose; dTDP-3-N,N-dimethylamino-2,3,6-trideoxy-4-keto-D-glucose; dTDP-3-N,N-dimethylamino-4-oxo-2,3,6-trideoxy-L-allose; dTDP-4-hydroxyamino-4,6-dideoxy-alpha-D-glucose; dTDP-4-deoxy-4-thio-alpha-D-digitoxose; dTDP-3-O-methyl-beta-L-rhamnose; dTDP-4-oxo-alpha-D-xylose; dTDP-4-oxo-2-deoxy-alpha-D-pentos-2-ene; dTDP-4-oxo-2-deoxy-beta-L-xylose; dTDP-4-amino-2,4-dideoxy-beta-L-xylose; dTDP-4-methylamino-2,4-dideoxy-beta-L-xylose; dTDP-4-ethylamino-3-O-methyl-2,4-dideoxy-L-threo-pentopyranose; dTDP-3-methyl-4-oxo-alpha-D-ribopyranose; dTDP-madurosamine

Name of this pathway: Polyketide sugar unit biosynthesis - Nocardia tengchongensis
KEGG pathway ntc00523
Class: Metabolism > Metabolism of terpenoids and polyketides

Modules complete in this genome
* dTDP-L-Rha biosynthesis, Glc-1P => dTDP-L-Rha (M00793)

Related pathways
* Novobiocin biosynthesis; Amino sugar and nucleotide sugar metabolism; Streptomycin biosynthesis; Biosynthesis of enediyne antibiotics
